Organism: Terriglobus roseus DSM 18391. Proteins placed by automatic annotation (unreviewed entries).

Sub-pathway: D-xylulose 5-phosphate from L-arabinose (bacterial route)
Step 1 of 3: L-arabinose isomerase (EC 5.3.1.4). Genes: araA (Terro_1773, I3ZFQ1)
  beta-L-arabinopyranose = L-ribulose [RHEA:14821]

Pathway: L-arabinose degradation via L-ribulose (carbohydrate degradation) in Terriglobus roseus DSM 18391.
